terpenoid backbone biosynthesis, MEP/DOXP pathway in Adiantum capillus-veneris
Subsystem of Model Exported from COBRA Toolbox (emilpaulitz/PCM), a genome-scale metabolic model of Adiantum capillus-veneris. It holds 6 reactions and 5 genes.

1. 1-deoxy-D-xylulose-5-phosphate_isomeroreductase (DXPRI_h), EC 1.1.1.267
   NADP+ + 2-C-Methyl-D-erythritol_4-phosphate ⇌ NADPH + H+, proton + 1-Deoxy-D-xylulose_5-phosphate  (chloroplast)
   Genes: DXR [GOP47_0024326]

2. 1-deoxy-D-xylulose-5-phosphate_synthase (DXS_h), EC 2.2.1.7
   Pyruvate + H+, proton + Glyceraldehyde 3-phosphate → CO2, carbon dioxide + 1-Deoxy-D-xylulose_5-phosphate  (chloroplast)

3. 2-C-methyl-D-erythritol 4-phosphate cytidylyltransferase (MEPCT_h), EC 2.7.7.60
   Cytidine triphosphate + H+, proton + 2-C-Methyl-D-erythritol_4-phosphate ⇌ Diphosphate, Pyrophosphate + 4-Cytidine_5-diphospho-2-C-methyl-D-erythritol  (chloroplast)
   Genes: ISPD [GOP47_0013265]

4. CDP-ME_kinase (CDPMEK_h), EC 2.7.1.148
   Adenosine 5-triphosphate + 4-Cytidine_5-diphospho-2-C-methyl-D-erythritol → Adenosine 5-diphosphate + H+, proton + 2-Phospho-4-cytidine_5-diphospho-2-C-methyl-D-erythritol  (chloroplast)
   Genes: CDPMEK [GOP47_0005326]

5. (E)-4-hydroxy-3-methylbut-2-enyl-diphosphate synthase (HMEPS_h), EC 1.17.7.1
   H+, proton + 2 Reduced ferredoxin + 2-C-Methyl-D-erythritol 2 4-cyclodiphosphate → H2O, water + 2 Oxidized ferredoxin + [PR0101] 1-Hydroxy-2-methyl-2-butenyl_4-diphosphate  (chloroplast)
   Genes: lcl_JABFUD020000005.1_prot_KAI5079996.1_1022

6. dimethylallyltranstransferase_d0 (DMAT_h), EC 2.5.1.1
   [PR0101] Isopentenyl_diphosphate + Dimethylallyl_diphosphate → Diphosphate, Pyrophosphate + Geranyl_diphosphate  (chloroplast)
   Genes: LOC147465940 [GOP47_0000798]

Genes: DXR, ISPD, CDPMEK, lcl_JABFUD020000005.1_prot_KAI5079996.1_1022, LOC147465940